# Chloroalkane and chloroalkene degradation - Bacillus haikouensis
KEGG pathway bhai00625
Organism: Bacillus haikouensis (Prokaryotes > Bacteria > Bacilli > Bacillus)
Derived from the reference map by orthology, which does not show that the pathway is active here.
Class: Metabolism > Xenobiotics biodegradation and metabolism

[Reactions]
Chloroacetaldehyde => Chloroacetic acid. Chloroacetaldehyde + NAD+ + H2O <=> Chloroacetic acid + NADH + H+ (R05286, EC 1.2.1.3). Catalysed by aldehyde dehydrogenase (NAD+): KJK41_17780, KJK41_02250.
Chloroacetic acid => Glycolate. Chloroacetic acid + H2O <=> Glycolate + Hydrochloric acid (R05287, EC 3.8.1.2). Catalysed by 2-haloacid dehalogenase: KJK41_10775, KJK41_21370.
trans-3-Chloro-2-propene-1-ol => trans-3-Chloroallyl aldehyde. trans-3-Chloro-2-propene-1-ol + NAD+ <=> trans-3-Chloroallyl aldehyde + NADH + H+ (R05233, EC 1.1.1.1). Catalysed by alcohol dehydrogenase: KJK41_12630; S-(hydroxymethyl)glutathione dehydrogenase / alcohol dehydrogenase: KJK41_10160, KJK41_03485, KJK41_04415.
trans-3-Chloroallyl aldehyde => trans-3-Chloroacrylic acid. trans-3-Chloroallyl aldehyde + H2O <=> trans-3-Chloroacrylic acid + 2 H+ (R05237, EC 1.2.1.3). Catalysed by aldehyde dehydrogenase (NAD+): KJK41_17780, KJK41_02250.
cis-3-Chloro-2-propene-1-ol => cis-3-Chloroallyl aldehyde. cis-3-Chloro-2-propene-1-ol + NAD+ <=> cis-3-Chloroallyl aldehyde + NADH + H+ (R05234, EC 1.1.1.1). Catalysed by alcohol dehydrogenase: KJK41_12630; S-(hydroxymethyl)glutathione dehydrogenase / alcohol dehydrogenase: KJK41_10160, KJK41_03485, KJK41_04415.
cis-3-Chloroallyl aldehyde => cis-3-Chloroacrylic acid. cis-3-Chloroallyl aldehyde + H2O <=> cis-3-Chloroacrylic acid + 2 H+ (R05238, EC 1.2.1.3). Catalysed by aldehyde dehydrogenase (NAD+): KJK41_17780, KJK41_02250.
